CDP-diacylglycerol biosynthesis in Stachybotrys chlorohalonatus IBT 40285

Class: Phospholipid metabolism. Proteins placed by automatic annotation (unreviewed entries).

Sub-pathway: CDP-diacylglycerol from sn-glycerol 3-phosphate
Step 3 of 3: phosphatidate cytidylyltransferase (EC 2.7.7.41). Genes: S40285_07026 (A0A084QTS1)
  a 1,2-diacyl-sn-glycero-3-phosphate + CTP + H(+) = a CDP-1,2-diacyl-sn-glycerol + diphosphate [RHEA:16229]

Not placed at a step:
Other members. Genes: S40285_02897 (A0A084QLR9)
